L-threonine biosynthesis in Candidatus Termititenax dinenymphae

Class: Amino-acid biosynthesis. Proteins placed by automatic annotation (unreviewed entries).

Sub-pathway: L-threonine from L-aspartate
Step 2 of 5: aspartate-semialdehyde dehydrogenase (EC 1.2.1.11). Genes: asd (RDn1_302, A0A388TK14)
  L-aspartate 4-semialdehyde + phosphate + NADP(+) = 4-phospho-L-aspartate + NADPH + H(+) [RHEA:24284]
